Pathway: Ether lipid metabolism - Galdieria sulphuraria
KEGG pathway gsl00565
Organism: Galdieria sulphuraria (Eukaryotes > Plants > Red algae > Bangiophyceae)
Genes are placed on KEGG's reference pathway by orthology. The organism may not use every step.
Class: Metabolism > Lipid metabolism

Reactions:
O-1-Alk-1-enyl-2-acyl-sn-glycero-3-phosphoethanolamine => 1-(1-Alkenyl)-sn-glycero-3-phosphoethanolamine. O-1-Alk-1-enyl-2-acyl-sn-glycero-3-phosphoethanolamine + H2O <=> 1-(1-Alkenyl)-sn-glycero-3-phosphoethanolamine + Carboxylate (R07379, EC 3.1.1.4). Catalysed by TAG lipase / steryl ester hydrolase / phospholipase A2 / LPA acyltransferase: Gasu_07310.
O-1-Alk-1-enyl-2-acyl-sn-glycero-3-phosphoethanolamine <=> 1-Alkenyl-2-acylglycerol. O-1-Alk-1-enyl-2-acyl-sn-glycero-3-phosphoethanolamine + CMP <=> 1-Alkenyl-2-acylglycerol + CDP-ethanolamine (R07384, EC 2.7.8.1). Catalysed by ethanolaminephosphotransferase: Gasu_08520, Gasu_53390.
2-Acetyl-1-alkyl-sn-glycero-3-phosphocholine => 1-Organyl-2-lyso-sn-glycero-3-phosphocholine. 2-Acetyl-1-alkyl-sn-glycero-3-phosphocholine + H2O <=> 1-Organyl-2-lyso-sn-glycero-3-phosphocholine + Acetate (R04452, EC 3.1.1.47). Catalysed by platelet-activating factor acetylhydrolase: Gasu_56740.
1-Organyl-2-lyso-sn-glycero-3-phosphocholine => 2-Acetyl-1-alkyl-sn-glycero-3-phosphocholine. Acetyl-CoA + 1-Organyl-2-lyso-sn-glycero-3-phosphocholine <=> CoA + 2-Acetyl-1-alkyl-sn-glycero-3-phosphocholine (R03437, EC 2.3.1.67). Catalysed by lysophosphatidylcholine acyltransferase / lyso-PAF acetyltransferase: Gasu_00390, Gasu_04580.
1-Organyl-2-lyso-sn-glycero-3-phosphocholine => 1-Radyl-2-acyl-sn-glycero-3-phosphocholine. Acyl-CoA + 1-Organyl-2-lyso-sn-glycero-3-phosphocholine <=> CoA + 1-Radyl-2-acyl-sn-glycero-3-phosphocholine (R03438, EC 2.3.1.23). Catalysed by lysophosphatidylcholine acyltransferase / lyso-PAF acetyltransferase: Gasu_00390, Gasu_04580.
1-Radyl-2-acyl-sn-glycero-3-phosphocholine => 1-Organyl-2-lyso-sn-glycero-3-phosphocholine. 1-Radyl-2-acyl-sn-glycero-3-phosphocholine + H2O <=> 1-Organyl-2-lyso-sn-glycero-3-phosphocholine + Carboxylate (R07387, EC 3.1.1.4). Catalysed by TAG lipase / steryl ester hydrolase / phospholipase A2 / LPA acyltransferase: Gasu_07310.
2-Acyl-1-alkyl-sn-glycero-3-phosphate => 1-Alkyl-2-acylglycerol. 2-Acyl-1-alkyl-sn-glycero-3-phosphate + H2O <=> 1-Alkyl-2-acylglycerol + Orthophosphate (R04162, EC 3.1.3.4). Catalysed by phospholipid phosphatase: Gasu_06460.
1-Alkyl-2-acylglycerol => 1-Alkyl-2-acylglycerophosphoethanolamine. CDP-ethanolamine + 1-Alkyl-2-acylglycerol <=> CMP + 1-Alkyl-2-acylglycerophosphoethanolamine (R06364, EC 2.7.8.1). Catalysed by ethanolaminephosphotransferase: Gasu_08520, Gasu_53390.
